A KEGG organism pathway
Organism: Chryseobacterium suipulveris (Prokaryotes > Bacteria > Bacteroidota > Chryseobacterium)
Projected from a reference pathway through KEGG orthologs, so not all of it need apply to this organism.
Only part of this genome's gene assignments is listed here.

## Reactions
* beta-Alanine => Pantothenate. ATP + (R)-Pantoate + beta-Alanine <=> AMP + Diphosphate + Pantothenate (R02473, EC 6.3.2.1). Catalysed by pantoate--beta-alanine ligase: panC (MTP09_10480).
* L-Aspartate => beta-Alanine. L-Aspartate <=> beta-Alanine + CO2 (R00489, EC 4.1.1.11). Catalysed by aspartate 1-decarboxylase: MTP09_09810.
* 3-Aminopropanal => beta-Alanine. 3-Aminopropanal + NAD+ + H2O <=> beta-Alanine + NADH + H+ (R00904, EC 1.2.1.3). Catalysed by aldehyde dehydrogenase (NAD+): MTP09_03655, MTP09_05185.
* 4-Aminobutyraldehyde => 4-Aminobutanoate. 4-Aminobutyraldehyde + NAD+ + H2O <=> 4-Aminobutanoate + NADH + H+ (R02549, EC 1.2.1.3). Catalysed by aldehyde dehydrogenase (NAD+): MTP09_03655, MTP09_05185.

This pathway is beta-Alanine metabolism - Chryseobacterium suipulveris.
KEGG pathway csup00410
Class: Metabolism > Metabolism of other amino acids
